MapMan bin: Cytoskeleton organisation > nuclear dynamics > nuclear shape determination > CRWN-interacting protein (KAKU4)
Species: Miscanthus sinensis
Database: MapMan bin assignment (PLAZA 5.0)
Identifier: 20.4.3.2
Parent bin: Cytoskeleton organisation > nuclear dynamics > nuclear shape determination

Genes assigned to this bin (5):
Misin07G059900, Misin08G063900, Misin11G242000, Misin12G256300, Misin18G214000
